One subsystem of AGORA2 Ruminococcus bromii ATCC 27255, a genome-scale metabolic model of Ruminococcus bromii ATCC 27255, version 2.01: 11 reactions and 10 genes.

1. aspartate kinase, irreversible
   L-aspartate + ATP => 4-Phospho-L-aspartate + ADP  (cytosol)
   Genes: RBATCC27255_RS03940

2. aspartate-semialdehyde dehydrogenase, EC 1.2.1.11
   L-Aspartate 4-semialdehyde + Nicotinamide adenine dinucleotide phosphate + hydrogenphosphate <=> 4-Phospho-L-aspartate + proton + Nicotinamide adenine dinucleotide phosphate - reduced  (cytosol)
   Genes: RBATCC27255_RS01820

3. homoserine dehydrogenase (NADH), EC 1.1.1.3
   L-homoserine + Nicotinamide adenine dinucleotide <=> L-Aspartate 4-semialdehyde + proton + Nicotinamide adenine dinucleotide - reduced  (cytosol)
   Genes: RBATCC27255_RS03945

4. homoserine dehydrogenase (NADPH), EC 1.1.1.3
   L-homoserine + Nicotinamide adenine dinucleotide phosphate <=> L-Aspartate 4-semialdehyde + proton + Nicotinamide adenine dinucleotide phosphate - reduced  (cytosol)
   Genes: RBATCC27255_RS03945

5. 3-Phospho-D-glycerateNAD+ 2-oxidoreductase, EC 1.1.1.95
   3-Phospho-D-glycerate + Nicotinamide adenine dinucleotide <=> 3-phosphonatooxypyruvate(3-) + proton + Nicotinamide adenine dinucleotide - reduced  (cytosol)
   Genes: RBATCC27255_RS00250 or RBATCC27255_RS04330

6. Phosphoserine Transaminase, EC 2.6.1.52
   3-phosphonatooxypyruvate(3-) + L-glutamate => 2-Oxoglutarate + O-Phospho-L-serine  (cytosol)
   Genes: RBATCC27255_RS00245

7. Phosphoserine Phosphatase (L-Serine), EC 3.1.3.3
   Water + O-Phospho-L-serine => hydrogenphosphate + L-serine  (cytosol)
   Genes: RBATCC27255_RS01675

8. Glycine Hydroxymethyltransferase, Reversible, EC 2.1.2.1
   L-serine + 5,6,7,8-Tetrahydrofolate <=> Glycine + Water + 5,10-Methylenetetrahydrofolate  (cytosol)
   Genes: RBATCC27255_RS09145

9. Threonine Aldolase, EC 4.1.2.5
   L-threonine <=> Acetaldehyde + Glycine  (cytosol)

10. Threonine Synthase, EC 4.2.3.1
   Water + O-phosphonato-L-homoserine(2-) => hydrogenphosphate + L-threonine  (cytosol)
   Genes: RBATCC27255_RS08685

11. L-Threonine Deaminase, EC 4.3.1.19
   L-threonine => 2-Oxobutanoate + Ammonium  (cytosol)
   Genes: RBATCC27255_RS02520

Genes: RBATCC27255_RS01820, RBATCC27255_RS03940, RBATCC27255_RS09145, RBATCC27255_RS03945, RBATCC27255_RS00250, RBATCC27255_RS04330, RBATCC27255_RS00245, RBATCC27255_RS01675, RBATCC27255_RS02520, RBATCC27255_RS08685

Subsystem: Glycine, serine, alanine, and threonine metabolism